(R)-pantothenate biosynthesis in Paraburkholderia aromaticivorans

Class: Cofactor biosynthesis. Proteins placed by automatic annotation (unreviewed entries).

Sub-pathway: (R)-pantoate from 3-methyl-2-oxobutanoate
Step 1 of 2: 3-methyl-2-oxobutanoate hydroxymethyltransferase (EC 2.1.2.11). Genes: panB (CJU94_02540, A0A248VEY0)
  (6R)-5,10-methylene-5,6,7,8-tetrahydrofolate + 3-methyl-2-oxobutanoate + H2O = 2-dehydropantoate + (6S)-5,6,7,8-tetrahydrofolate [RHEA:11824]
Step 2 of 2: 2-dehydropantoate 2-reductase (EC 1.1.1.169). Genes: CJU94_23055 (A0A248VPW5), CJU94_25565 (A0A248VR88), CJU94_32305 (A0A248VUT1)
  (R)-pantoate + NADP(+) = 2-dehydropantoate + NADPH + H(+) [RHEA:16233]

Sub-pathway: beta-alanine from L-aspartate
Step 1 of 1: aspartate 1-decarboxylase (EC 4.1.1.11). Genes: panD (CJU94_01235, A0A248VER3)
  L-aspartate + H(+) = beta-alanine + CO2 [RHEA:19497]

Sub-pathway: (R)-pantothenate from (R)-pantoate and beta-alanine
Step 1 of 1: pantoate--beta-alanine ligase (AMP-forming) (EC 6.3.2.1). Genes: panC (CJU94_01230, A0A248VD69)
  (R)-pantoate + beta-alanine + ATP = (R)-pantothenate + AMP + diphosphate + H(+) [RHEA:10912]
